UDP-alpha-D-xylose biosynthesis in Camarhynchus parvulus

Class: Nucleotide-sugar biosynthesis. Proteins placed by automatic annotation (unreviewed entries).

Sub-pathway: UDP-alpha-D-xylose from UDP-alpha-D-glucuronate
Step 1 of 1: UDP-glucuronate decarboxylase (EC 4.1.1.35). Genes: UXS1 (A0A8C3MBZ5)
  UDP-alpha-D-glucuronate + H(+) = UDP-alpha-D-xylose + CO2 [RHEA:23916]
